A KEGG organism pathway
Organism: Halopseudomonas aestusnigri (Prokaryotes > Bacteria > other Gammaproteobacteria > Halopseudomonas)
Derived from the reference map by orthology, which does not show that the pathway is active here.

Reaction sequence 1:
1) Phosphatidate => CDP-diacylglycerol. CTP + Phosphatidate <=> Diphosphate + CDP-diacylglycerol (R01799, EC 2.7.7.41). Catalysed by phosphatidate cytidylyltransferase: LO767_01170, LO767_11845.
2) CDP-diacylglycerol => Phosphatidylserine. CDP-diacylglycerol + L-Serine <=> CMP + Phosphatidylserine (R01800, EC 2.7.8.8). Catalysed by CDP-diacylglycerol---serine O-phosphatidyltransferase: pssA (LO767_13235).
3) Phosphatidylserine => Phosphatidylethanolamine. Phosphatidylserine <=> Phosphatidylethanolamine + CO2 (R02055, EC 4.1.1.65). Catalysed by phosphatidylserine decarboxylase: asd (LO767_11655).

Further reactions:
* 1,2-Diacyl-sn-glycerol => Phosphatidate. ATP + 1,2-Diacyl-sn-glycerol <=> ADP + Phosphatidate (R02240, EC 2.7.1.107). Catalysed by diacylglycerol kinase (ATP): LO767_16105.
* sn-Glycero-3-phosphocholine => sn-Glycerol 3-phosphate + Choline. sn-Glycero-3-phosphocholine + H2O <=> Choline + sn-Glycerol 3-phosphate (R01030, EC 3.1.4.46). Catalysed by glycerophosphoryl diester phosphodiesterase: LO767_05340.
* sn-Glycerol 3-phosphate <=> Glycerone phosphate. sn-Glycerol 3-phosphate + NAD+ <=> Glycerone phosphate + NADH + H+ (R00842, EC 1.1.1.94). Catalysed by glycerol-3-phosphate dehydrogenase (NAD(P)+): LO767_05850.
* 1-Acyl-sn-glycerol 3-phosphate => Phosphatidate. Phosphatidate + CoA <=> 1-Acyl-sn-glycerol 3-phosphate + Acyl-CoA (R02241, EC 2.3.1.51). Catalysed by 1-acyl-sn-glycerol-3-phosphate acyltransferase: LO767_10715, LO767_16575.
* sn-Glycerol 3-phosphate <=> Glycerone phosphate. sn-Glycerol 3-phosphate + NADP+ <=> Glycerone phosphate + NADPH + H+ (R00844, EC 1.1.1.94). Catalysed by glycerol-3-phosphate dehydrogenase (NAD(P)+): LO767_05850.
* sn-Glycerol 3-phosphate <=> Glycerone phosphate. sn-Glycerol 3-phosphate + FAD <=> Glycerone phosphate + FADH2 (R00848, EC 1.1.5.3). Catalysed by glycerol-3-phosphate dehydrogenase: glpD (LO767_09530).
* sn-Glycerol 3-phosphate => 1-Acyl-sn-glycerol 3-phosphate. sn-Glycerol 3-phosphate + Acyl-CoA <=> 1-Acyl-sn-glycerol 3-phosphate + CoA (R00851, EC 2.3.1.15). Catalysed by glycerol-3-phosphate O-acyltransferase: plsB (LO767_11980).
* sn-Glycerol 3-phosphate => 1-Acyl-sn-glycerol 3-phosphate. Acyl phosphate + sn-Glycerol 3-phosphate <=> 1-Acyl-sn-glycerol 3-phosphate + Orthophosphate (R12241, EC 2.3.1.275). Catalysed by acyl phosphate:glycerol-3-phosphate acyltransferase: plsY (LO767_00985).
* Ethanolamine <=> Acetaldehyde. Ethanolamine <=> Acetaldehyde + Ammonia (R00749, EC 4.3.1.7). Catalysed by ethanolamine ammonia-lyase large subunit: LO767_09290; ethanolamine ammonia-lyase small subunit: eutC (LO767_09285).
* sn-Glycero-3-phosphoethanolamine => Ethanolamine + sn-Glycerol 3-phosphate. sn-Glycero-3-phosphoethanolamine + H2O <=> Ethanolamine + sn-Glycerol 3-phosphate (R01470, EC 3.1.4.46). Catalysed by glycerophosphoryl diester phosphodiesterase: LO767_05340.
* CDP-diacylglycerol => Phosphatidylglycerophosphate. CDP-diacylglycerol + sn-Glycerol 3-phosphate <=> CMP + Phosphatidylglycerophosphate (R01801, EC 2.7.8.5). Catalysed by CDP-diacylglycerol---glycerol-3-phosphate 3-phosphatidyltransferase: pgsA (LO767_07710).
* Phosphatidylglycerophosphate => Phosphatidylglycerol. Phosphatidylglycerophosphate + H2O <=> Phosphatidylglycerol + Orthophosphate (R02029, EC 3.1.3.27). Catalysed by phosphatidylglycerophosphatase A: LO767_14500.
* Phosphatidylglycerol => Cardiolipin. 2 Phosphatidylglycerol <=> Cardiolipin + Glycerol (R07390, EC 2.7.8.-). Catalysed by cardiolipin synthase A/B: cls (LO767_07385), LO767_10585.
* Phosphatidylglycerol => Cardiolipin. Phosphatidylglycerol + Phosphatidylethanolamine <=> Cardiolipin + Ethanolamine (R11062, EC 2.7.8.-). Catalysed by cardiolipin synthase C: LO767_07375.

Name of this pathway: Glycerophospholipid metabolism - Halopseudomonas aestusnigri
KEGG pathway haes00564
Class: Metabolism > Lipid metabolism

Modules complete in this genome:
* Phosphatidylethanolamine (PE) biosynthesis, PA => PS => PE (M00093)
